Riboflavin biosynthesis in Thermococcus indicus

Class: Cofactor biosynthesis. Proteins placed by automatic annotation (unreviewed entries).

Sub-pathway: 5-amino-6-(D-ribitylamino)uracil from GTP
Step 1 of 4: GTP cyclohydrolase II (EC 3.5.4.25). Genes: ribA (FH039_06985, A0A4Y5SKH5)
  GTP + 4 H2O = 2,5-diamino-6-hydroxy-4-(5-phosphoribosylamino)-pyrimidine + formate + 2 phosphate + 3 H(+) [RHEA:23704]

Sub-pathway: riboflavin from 2-hydroxy-3-oxobutyl phosphate and 5-amino-6-(D-ribitylamino)uracil
Step 1 of 2: 6,7-dimethyl-8-ribityllumazine synthase (EC 2.5.1.78). Genes: ribH (FH039_06990, A0A4Y5SLZ9)
  (2S)-2-hydroxy-3-oxobutyl phosphate + 5-amino-6-(D-ribitylamino)uracil = 6,7-dimethyl-8-(1-D-ribityl)lumazine + phosphate + 2 H2O + H(+) [RHEA:26152]

Not placed at a step:
Other members. Genes: ribD (FH039_06975, A0A4Y5SMI7)
